Lipid metabolism > glycerolipid biosynthesis > phosphatidate > mitochondrial lysophosphatidate biosynthesis
Medicago truncatula, MapMan bin assignment (PLAZA 5.0)

Identifier: 5.2.1.3
Parent bin: Lipid metabolism > glycerolipid biosynthesis > phosphatidate
Child terms with annotated genes: Lipid metabolism > glycerolipid biosynthesis > phosphatidate > mitochondrial lysophosphatidate biosynthesis > glycerol-3-phosphate acyltransferase (GPAT1-3) (4)

Lipid metabolism > glycerolipid biosynthesis > phosphatidate > mitochondrial lysophosphatidate biosynthesis > glycerol-3-phosphate acyltransferase (GPAT1-3) (4):
Medtr1g086650, Medtr3g448430, Medtr5g061520, Medtr5g091660
